One subsystem of 16bestgem Pythium ultimum, a genome-scale metabolic model of Globisporangium ultimum: 24 reactions and 45 genes.

reaction | equation | compartment | EC | gene rule | PMID
acetoacetyl-[acyl-carrier protein] reductase | an acetoacetyl-[acp] + NADPH + H+ => a (3R)-3-hydroxybutanoyl-[acp] + NADP+ | cytosol | - | (PYU1_T004847) or (PYU1_T004188) or (PYU1_T014891) or (PYU1_T008596 and PYU1_T008598 and PYU1_T008597) or (PYU1_T002328 and PYU1_T004492 and PYU1_T008355) | -
crotonyl-[acp] reductase | a (2E)-but-2-enoyl-[acp] + NADH + H+ => a butanoyl-[acp] + NAD+ | cytosol | - | (PYU1_T000479) or (PYU1_T012418) or (PYU1_T012420) or (PYU1_T001480) | -
3-oxo-hexanoyl-[acyl-carrier protein] synthase | a butanoyl-[acp] + a malonyl-[acp] + H+ => a 3-oxohexanoyl-[acp] + CO2 + a soluble [acyl-carrier protein] | cytosol | - | (PYU1_T004024) or (PYU1_T013614) or (PYU1_T001953) or (PYU1_T004796) | -
3-hydroxyhexanoyl-[acyl-carrier protein] reductase | a 3-oxohexanoyl-[acp] + NADPH + H+ => a (3R)-3-hydroxyhexanoyl-[acp] + NADP+ | cytosol | - | (PYU1_T004188) or (PYU1_T004847) or (PYU1_T014891) or (PYU1_T008596 and PYU1_T008598 and PYU1_T008597) or (PYU1_T002328 and PYU1_T004492 and PYU1_T008355) | -
trans hex-2-enoyl-[acp]-reductase | a (2E)-hex-2-enoyl-[acp] + NADH + H+ => NAD+ + a hexanoyl-[acp] | cytosol | - | (PYU1_T000479) or (PYU1_T012420) or (PYU1_T001480) or (PYU1_T012418) | -
3-oxo-octanoyl-[acyl-carrier protein] synthase | a hexanoyl-[acp] + a malonyl-[acp] + H+ => a 3-oxooctanoyl-[acp] + CO2 + a soluble [acyl-carrier protein] | cytosol | - | (PYU1_T004024) or (PYU1_T013614) or (PYU1_T001953) or (PYU1_T004796) | -
3-oxo-octanoyl-[acyl-carrier protein] reductase | a 3-oxooctanoyl-[acp] + NADPH + H+ => a (3R)-3-hydroxyoctanoyl-[acp] + NADP+ | cytosol | - | (PYU1_T004847) or (PYU1_T004188) or (PYU1_T014891) or (PYU1_T008596 and PYU1_T008598 and PYU1_T008597) or (PYU1_T002328 and PYU1_T004492 and PYU1_T008355) | -
trans oct-2-enoyl-[acp] reductase | a (2E)-oct-2-enoyl-[acp] + NADH + H+ => an octanoyl-[acp] + NAD+ | cytosol | - | (PYU1_T000479) or (PYU1_T012418) or (PYU1_T012420) or (PYU1_T001480) | -
3-oxo-decanoyl-[acyl-carrier protein] synthase | an octanoyl-[acp] + a malonyl-[acp] + H+ => a 3-oxodecanoyl-[acp] + CO2 + a soluble [acyl-carrier protein] | cytosol | - | (PYU1_T004024) or (PYU1_T013614) | -
3-oxo-decanoyl-[acyl-carrier protein] reductase | a 3-oxodecanoyl-[acp] + NADPH + H+ => a (3R)-3-hydroxydecanoyl-[acp] + NADP+ | cytosol | - | (PYU1_T004847) or (PYU1_T004188) or (PYU1_T014891) or (PYU1_T002328 and PYU1_T004492 and PYU1_T008355) or (PYU1_T008596 and PYU1_T008598 and PYU1_T008597) | -
trans-Δ2-decenoyl-[acp]-reductase | a (2E)-dec-2-enoyl-[acp] + NADH + H+ => a decanoyl-[acp] + NAD+ | cytosol | - | (PYU1_T000479) or (PYU1_T012420) or (PYU1_T001480) or (PYU1_T012418) | -
3-oxo-dodecanoyl-[acyl-carrier protein] synthase | a decanoyl-[acp] + a malonyl-[acp] + H+ => a 3-oxododecanoyl-[acp] + CO2 + a soluble [acyl-carrier protein] | cytosol | - | (PYU1_T004024) or (PYU1_T013614) | -
3-oxo-dodecanoyl-[acyl-carrier protein] reductase | a 3-oxododecanoyl-[acp] + NADPH + H+ => a (3R)-3-hydroxydodecanoyl-[acp] + NADP+ | cytosol | - | (PYU1_T004188) or (PYU1_T004847) or (PYU1_T002328 and PYU1_T004492 and PYU1_T008355) or (PYU1_T014891) or (PYU1_T008596 and PYU1_T008598 and PYU1_T008597) | -
trans dodec-2-enoyl-[acp] reductase | a (2E)-dodec-2-enoyl-[acp] + NADH + H+ => a dodecanoyl-[acp] + NAD+ | cytosol | - | (PYU1_T000479) or (PYU1_T012418) or (PYU1_T012420) or (PYU1_T001480) | -
Dodecanoyl-[acyl-carrier-protein] hydrolase | a dodecanoyl-[acp] + H2O => a soluble [acyl-carrier protein] + laurate + H+ | cytosol | - | PYU1_T003981 and PYU1_T003980 | -
fatty-acid--CoA ligase (dodecanoate), peroxisomal | laurate + coenzyme A + ATP => lauroyl-CoA + diphosphate + AMP | cytosol | - | (PYU1_T000067 and PYU1_T003221) or (PYU1_T008626) or (PYU1_T008755) or (PYU1_T013087) or (PYU1_T005908) or (PYU1_T008123) or (PYU1_T009179) or (PYU1_T014494 and PYU1_T014493 and PYU1_T014497 and PYU1_T014500 and PYU1_T014491) or (PYU1_T006149 and PYU1_T014336 and PYU1_T005935 and PYU1_T006147 and PYU1_T013067 and PYU1_T006145 and PYU1_T006150 and PYU1_T006148) or (PYU1_T005908 and PYU1_T000067 and PYU1_T003221) | -
dodecanoyl-[acyl-carrier-protein]:malonyl-[acyl-carrier-protein] | a dodecanoyl-[acp] + a malonyl-[acp] + H+ => a 3-oxotetradecanoyl-[acp] + CO2 + a soluble [acyl-carrier protein] | cytosol | - | (PYU1_T004024) or (PYU1_T013614) | -
3-oxo-meristoyl-[acyl-carrier protein] reductase | a 3-oxotetradecanoyl-[acp] + NADPH + H+ => a (3R)-3-hydroxytetradecanoyl-[acp] + NADP+ | cytosol | - | (PYU1_T004847) or (PYU1_T004188) or (PYU1_T014891) or (PYU1_T008596 and PYU1_T008598 and PYU1_T008597) or (PYU1_T002328 and PYU1_T004492 and PYU1_T008355) | -
trans tetradec-2-enoyl-[acp] reductase | a (2E)-tetradec-2-enoyl-[acp] + NADH + H+ => a myristoyl-[acp] + NAD+ | cytosol | - | (PYU1_T000479) or (PYU1_T012418) or (PYU1_T012420) or (PYU1_T001480) | -
3-oxo-palmitoyl-[acyl-carrier protein] synthase | a myristoyl-[acp] + a malonyl-[acp] + H+ => a 3-oxohexadecanoyl-[acp] + CO2 + a soluble [acyl-carrier protein] | cytosol | - | (PYU1_T004024) or (PYU1_T013614) | -
3-oxo-palmitoyl-[acyl-carrier protein] reductase | a 3-oxohexadecanoyl-[acp] + NADPH + H+ => a (3R)-3-hydroxyhexadecanoyl-[acp] + NADP+ | cytosol | - | (PYU1_T004847) or (PYU1_T004188) or (PYU1_T002328 and PYU1_T004492 and PYU1_T008355) or (PYU1_T014891) | -
trans hexadecenoyl-[acp] reductase | a (2E)-hexadec-2-enoyl-[acp] + NADH + H+ => a palmitoyl-[acp] + NAD+ | cytosol | - | (PYU1_T000479) or (PYU1_T012420) or (PYU1_T001480) or (PYU1_T012418) | -
fatty-acyl-ACP hydrolase | a palmitoyl-[acp] + H2O => palmitate + a soluble [acyl-carrier protein] + H+ | cytosol | - | PYU1_T003981 and PYU1_T003980 | -
Palmitate:CoA ligase (AMP-forming) | palmitate + coenzyme A + ATP => palmitoyl-CoA + diphosphate + AMP | cytosol | - | (PYU1_T013087) or (PYU1_T008626) or (PYU1_T008755) or (PYU1_T000067 and PYU1_T003221) or (PYU1_T008123) or (PYU1_T005908) or (PYU1_T014497) or (PYU1_T003221) or (PYU1_T010975) or (PYU1_T000067) or (PYU1_T014494 and PYU1_T014500 and PYU1_T014491 and PYU1_T014493) or (PYU1_T014494 and PYU1_T014493 and PYU1_T014497 and PYU1_T014500 and PYU1_T014491) or (PYU1_T009179) or (PYU1_T005908 and PYU1_T000067 and PYU1_T003221) or (PYU1_T006149 and PYU1_T014336 and PYU1_T005935 and PYU1_T006147 and PYU1_T013067 and PYU1_T006145 and PYU1_T006150 and PYU1_T006148) or (PYU1_T009084) or (PYU1_T009060) or (PYU1_T006185) or (PYU1_T006184) | -

Subsystem: palmitate biosynthesis II (type II fatty acid synthase)